# Sulfur relay system - Ectopseudomonas oleovorans
KEGG pathway ppse04122
Organism: Ectopseudomonas oleovorans (Prokaryotes > Bacteria > other Gammaproteobacteria > Ectopseudomonas)
Derived from the reference map by orthology, which does not show that the pathway is active here.
Class: Genetic Information Processing > Folding, sorting and degradation

Ubiquitin and ubiquitin-like proteins (Ubls) are signalling messengers that control many cellular functions, such as cell proliferation, apoptosis, and DNA repair. It is suggested that Ub-protein modification evolved from prokaryotic sulfurtransfer systems. Molybdenum cofactor (Moco) and thiamin are sulfur-containing cofactors whose biosynthesis includes a key sulfur transfer step that uses unique sulfur carrier proteins, MoaD and ThiS. Ubiquitin, MoaD, and ThiS are all structurally related proteins whose C-termini are activated through adenylation by homologous E1-like enzymes. s2T biosynthesis may share similar chemistry with Moco and thiamin synthesis. In Saccharomyces cerevisiae, Urm1 and Uba4 function as part of a ubl protein conjugation system, though they have sequence homology to bacterial sulfur-transfer enzymes and the ability to function in sulfur transfer.

Interactions and regulation (reference wiring, genes placed by orthology)
Key: -> activation, -| inhibition, => induced expression, =| repressed expression, --- binding, -+- dissociation, ..> indirect effect, -/- lost interaction, ... state change.
iscS -> rhdA/BN5_1602 [TST]
iscS -> sirA/BN5_2723 [tusA]
sirA/BN5_2723 [tusA] -> BN5_1883 [tusD]
BN5_1883 [tusD] -> BN5_1882 [tusC]; BN5_1880 [tusE]
BN5_1880 [tusE] -> mnmA (binding/association)
BN5_3395 [moaD] --- moeB
BN5_3395 [moaD] -> moaE
iscS -> moeB
BN5_1881 [tusB] -> BN5_1882 [tusC]
iscS -> thiI

Genes
iscS (BN5_3268): cysteine desulfurase IscS [K04487; EC 2.8.1.7]
rhdA (BN5_0508): thiosulfate sulfurtransferase [K01011; EC 2.8.1.1, 2.8.1.2]
BN5_1602: 3-mercaptopyruvate sulfurtransferase [K01011; EC 2.8.1.1, 2.8.1.2]
sirA (BN5_2540): Sulfurtransferase tusA homolog [K04085; EC 2.8.1.-]
BN5_2723: SirA family protein [K04085; EC 2.8.1.-]
BN5_1881: tusB [K07237]
BN5_1882: Protein tusC [K07236]
BN5_1883: Sulfurtransferase tusD [K07235; EC 2.8.1.-]
BN5_1880: putative sulfite reductase [K11179; EC 2.8.1.-]
mnmA (BN5_1861): tRNA-specific 2-thiouridylase MnmA [K00566; EC 2.8.1.13]
moaE (BN5_3394): Molybdopterin synthase catalytic subunit [K03635; EC 2.8.1.12]
moaA3 (BN5_2597): Molybdenum cofactor biosynthesis protein A [K03639; EC 4.1.99.22]
moaA1 (BN5_1467): Molybdenum cofactor biosynthesis protein A [K03639; EC 4.1.99.22]
BN5_3395: molybdopterin synthase subunit MoaD [K03636]
moeB (BN5_3362): Molybdopterin-synthase adenylyltransferase [K21029; EC 2.7.7.80]
moaC (BN5_3396): molybdenum cofactor biosynthesis protein C [K03637; EC 4.6.1.17]
moaB (BN5_1578): putative competence-damage inducible protein [K03638; EC 2.7.7.75]
thiI (BN5_3957): Thiamine biosynthesis protein thiI [K03151; EC 2.8.1.4]
thiS (BN5_3982): putative protein ycf40 [K03154]
